# Lrit1
Organism: Rattus norvegicus (translated from human by orthology)
Evidence: text mining, prediction, high-throughput screens or automatic expansion of pathway diagrams; not curated as such by hand
Identifier: Q9JMH2
Protein name: Leucine-rich repeat, immunoglobulin-like domain and transmembrane domain-containing protein 1

Text-mined or predicted regulation:
- Transcription factors without a cited paper, each regulates transcription of Lrit1: A0A8I5ZMQ8 [PAZAR, DoRothEA confidence D]